Organism: Gossypium arboreum
Source: PlantGSEA

Genes (5):
Cotton_A_00474, Cotton_A_04112, Cotton_A_05549, Cotton_A_20245, Cotton_A_29667

Gene list: TGF-BETA_SIGNALING_PATHWAY
ko04350 TGF-beta signaling pathway
